# Phosphonate and phosphinate metabolism - Planctopirus limnophila
KEGG pathway plm00440
Organism: Planctopirus limnophila (Prokaryotes > Bacteria > Planctomycetota > Planctopirus)
The steps and any description are KEGG's general ones. This genome's genes are matched to them by orthology.
Class: Metabolism > Metabolism of other amino acids

[Reactions]
  Phosphonoacetaldehyde => Acetaldehyde. Phosphonoacetaldehyde + H2O <=> Acetaldehyde + Orthophosphate (R00747, EC 3.11.1.1). Catalysed by phosphonoacetaldehyde hydrolase: Plim_3627.
  Phosphonoacetaldehyde => Phosphonoacetate. Phosphonoacetaldehyde + NAD+ + H2O <=> Phosphonoacetate + NADH + H+ (R04251, EC 1.2.1.-). Catalysed by phosphonoacetaldehyde dehydrogenase: Plim_3677.
  alpha-D-Ribose 1,2-cyclic phosphate 5-phosphate => D-Ribose 1,5-bisphosphate. alpha-D-Ribose 1,2-cyclic phosphate 5-phosphate + H2O <=> D-Ribose 1,5-bisphosphate (R10205, EC 3.1.4.55). Catalysed by phosphoribosyl 1,2-cyclic phosphate phosphodiesterase: Plim_2290.
  N-Monomethyl-2-aminoethylphosphonate => Phosphonoacetaldehyde. N-Monomethyl-2-aminoethylphosphonate + Oxygen + H2O <=> Phosphonoacetaldehyde + Methylamine + Hydrogen peroxide (R13384, EC 1.5.3.27). Catalysed by 2-(methylaminoethyl)phosphonate oxidase: Plim_0101.
  2-Aminoethylphosphonate => Phosphonoacetaldehyde. 2-Aminoethylphosphonate + Oxygen + H2O <=> Phosphonoacetaldehyde + Ammonia + Hydrogen peroxide (R13389, EC 1.5.3.27). Catalysed by 2-(methylaminoethyl)phosphonate oxidase: Plim_0101.
